Organism: Corchorus capsularis
Source: CcapsularisCyc enzyme list, placed on PMN pathways by enzyme name (computationally predicted pathway/genome database)

Reaction steps:
1. UDP-α-D-galactose + myo-inositol => H+ + galactinol + UDP (EC 2.4.1.123)
   no enzyme is linked to this step in the database
2. galactinol + sucrose => myo-inositol + raffinose (EC 2.4.1.82)
   enzyme: raffinose synthase, encoded by CCACVL1_18327, CCACVL1_06006, CCACVL1_06007, CCACVL1_30764, CCACVL1_30768, CCACVL1_12540, CCACVL1_24973
3. galactinol + raffinose => myo-inositol + stachyose (EC 2.4.1.67)
   no enzyme is linked to this step in the database

Genes (7): CCACVL1_18327, CCACVL1_06006, CCACVL1_06007, CCACVL1_30764, CCACVL1_30768, CCACVL1_12540, CCACVL1_24973

The pathway described above is: stachyose biosynthesis

Identifier: PWY-5337
Synonyms: raffinose biosynthesis
Pathway class: Oligosaccharide Biosynthesis
Evidence in the reference record: experimental
References: PMID 10334866, 11115877, 11846875, 15474032

Summary (from the reference record of this pathway):
General Information: Stachyose and raffinose are two members of the so-called 'raffinose series' of sucrosyl oligosaccharides (also known as raffinose family oligosaccharides, RFOs). Sucrosyl oligosaccharides represent a large portion of primary oligosaccharides in plants (defined as oligosaccharides synthesized by the action of a glycosyl transferase that mediates the transfer of a glycopyranosyl residue to either the glucopyranosyl or fructofuranosyl moiety of sucrose. They are differentiated from secondary oligosaccharides which are generated by the hydrolysis of higher oligosaccharides, polysaccharides or heterosides. For review, see ). Members of the raffinose series occur at least in traces in each plant family; it is one of the most widespread sucrosyl oligosaccharide series in flowering plants and might even be ubiquitous (see for review). This series comprises raffinose, stachyose, verbascose,ajugose (see also ajugose biosynthesis I (galactinol-dependent)) as well as several other compounds with a higher degree of polymerization (DP; the highest is a nonasaccharide; none of these higher-DP oligosaccharides in the series have not yet been named). The sugars of this series consist of α1,6-linked chains of D-galactose attached to the 6-glucosyl position of sucrose. They are synthesized in leaves, roots and tubers. Raffinose is usually found in all parts of the plants including seeds, unless another sucrosyl oligosaccharide series prevails. Stachyose is often the main oligosaccharide in storage organs although variations occur between species. Functionally, these soluble carbohydrates are used for carbon transport and storage by the plant, although they have also been reported as possibly acting as protective agents during maturation of drying seeds and during cold stress [PMID 12223781, 11115899]. Sugars of this series have long been considered as undesirable non-digestible factors that promote flatulence. Recently, however, it has been suggested that they might have beneficial effects on the gut microflora. Moreover, they have been suggested for non-food applications (organ preservation) [PMID 11308150]. Enzymes of the pathway: The first step of the biosynthesis starts with the formation of the unusual galactosyl donor galactinol. The enzyme allowing the formation of this compound is galactinol synthase, which catalyzes the transfer of a galactosyl residue from UDP-galactose onto myo-inositol [UDP-galactose:myo-inositol (1-α-D) galactosyltransferase]. Several enzymes with this activity have been characterized and purified. The only known function of galactinol is in the biosynthesis of RFOs; it has therefore been postulated that galactinol synthase might be the committed and regulatory step for the synthesis of these compounds. The following step consists in the transfer of galactosyl units from galactinol to sucrose to form raffinose, the first RFO of the series. The enzyme catalyzing this reaction is known as raffinose synthase (galactinol:sucrose 6-galactosyltransferase). Stachyose is formed by the additional incorporation of a galactosyl unit to raffinose by a stachyose synthase (galactinol:raffinose 6-galactosyltransferase).
